DNA damage response > homologous recombination repair (HR) > Smc5-Smc6 complex > NSE5-NSE6 subcomplex
Amborella trichopoda, MapMan bin assignment (PLAZA 5.0)

Identifier: 14.3.6.3
Parent bin: DNA damage response > homologous recombination repair (HR) > Smc5-Smc6 complex
Child terms with annotated genes: DNA damage response > homologous recombination repair (HR) > Smc5-Smc6 complex > NSE5-NSE6 subcomplex > component NSE5 (1); DNA damage response > homologous recombination repair (HR) > Smc5-Smc6 complex > NSE5-NSE6 subcomplex > component NSE6/SNI1 (1)

DNA damage response > homologous recombination repair (HR) > Smc5-Smc6 complex > NSE5-NSE6 subcomplex > component NSE5 (1):
ATR0088G017

DNA damage response > homologous recombination repair (HR) > Smc5-Smc6 complex > NSE5-NSE6 subcomplex > component NSE6/SNI1 (1):
- ATR0602G028
